One subsystem of AGORA2 Acinetobacter guillouiae MSP4 18, a genome-scale metabolic model of Acinetobacter guillouiae MSP4 18, version 2.01: 17 reactions and 17 genes.

1. Methyltransferase, EC 2.1.1.-
   5 Methyltetrahydropteroyltri L glutamate + S-Adenosyl-L-homocysteine + H+ <=> S-Adenosyl-L-methionine + Tetrahydropteroyltri L glutamate  (cytosol)
   Genes: L291_RS06590

2. Adenosylhomocysteinase, EC 3.3.1.1
   S-Adenosyl-L-homocysteine + H2O <=> Adenosine + L-homocysteine  (cytosol)
   Genes: L291_RS19550

3. O-Acetyl-L-homoserine acetate-lyase, EC 2.5.1.49
   O-Acetyl-L-homoserine + Reduced thioredoxin + thiosulfate(2-) <=> Acetate + H+ + L-homocysteine + Sulfite + Oxidized thioredoxin  (cytosol)
   Genes: L291_RS04200 or L291_RS07235

4. cysteine synthase (Thiosulfate), EC 2.5.1.47
   O-Acetyl-L-serine + Reduced thioredoxin + thiosulfate(2-) <=> Acetate + L-cysteine + H+ + Sulfite + Oxidized thioredoxin  (cytosol)
   Genes: L291_RS22275

5. Cysteine Desulfhydrase, EC 4.4.1.1
   L-cysteine + H2O => Hydrogen sulfide + Ammonium + Pyruvate  (cytosol)
   Genes: L291_RS11310 or L291_RS10960

6. O-acetylhomoserine (thiol)-lyase, EC 2.5.1.49
   O-Acetyl-L-homoserine + Hydrogen sulfide => Acetate + H+ + L-homocysteine  (cytosol)
   Genes: L291_RS07235 or L291_RS04200

7. 5-MethyltetrahydrofolateL-homocysteine S-methyltransferase, EC 2.1.1.13
   5-Methyltetrahydrofolate + L-homocysteine <=> H+ + L-methionine + 5,6,7,8-Tetrahydrofolate  (cytosol)
   Genes: L291_RS06385

8. Methionine Adenosyltransferase, EC 2.5.1.6
   ATP + H2O + L-methionine => S-Adenosyl-L-methionine + phosphate + Diphosphate  (cytosol)
   Genes: L291_RS10255

9. L-methionine-S-oxide reductase, reversible, EC 1.8.4.13, 1.8.4.14
   L-Methionine Sulfoxide + Reduced thioredoxin <=> H2O + L-methionine + Oxidized thioredoxin  (cytosol)
   Genes: L291_RS08115

10. 5 methyltetrahydropteroyltriglutamate homocysteine S methyltransferase, EC 2.1.1.14
   5 Methyltetrahydropteroyltri L glutamate + L-homocysteine => L-methionine + Tetrahydropteroyltri L glutamate  (cytosol)
   Genes: L291_RS06590

11. cysteine synthase, EC 2.5.1.47
   O-Acetyl-L-serine + Hydrogen sulfide => Acetate + L-cysteine + H+  (cytosol)
   Genes: L291_RS22275 or L291_RS11925

12. O-succinylhomoserine lyase (H2S), irreversible, EC 4.2.99.9
   Hydrogen sulfide + O-Succinyl-L-homoserine => H+ + L-homocysteine + Succinate  (cytosol)
   Genes: L291_RS04200 or L291_RS07235

13. S-adenosylhomocysteine nucleosidase reversible, EC 3.2.2.9
   S-Adenosyl-L-homocysteine + H2O <=> Adenine + S-Ribosyl-L-homocysteine  (cytosol)
   Genes: (L291_RS17325 or L291_RS12820) and (L291_RS12820 or L291_RS17325)

14. cystathionine b-lyase, EC 4.4.1.8
   L-cystathionine + H2O => L-homocysteine + Ammonium + Pyruvate  (cytosol)
   Genes: L291_RS10960 or L291_RS11310

15. homoserine O-trans-acetylase, EC 2.3.1.31
   Acetyl-CoA + L-homoserine <=> O-Acetyl-L-homoserine + CoA  (cytosol)
   Genes: L291_RS09225

16. RE3009C
   Phosphoadenosine phosphosulfate + Reduced thioredoxin => 2 H+ + adenosine 3,5-bismonophosphate(4-) + Sulfite + Oxidized thioredoxin  (cytosol)
   Genes: L291_RS13550 and L291_RS13550

17. Serine acetyltransferase (EC 2.3.1.30)
   Acetyl-CoA + L-serine => O-Acetyl-L-serine + CoA  (cytosol)
   Genes: L291_RS09735 or L291_RS01440

Subsystem: Methionine and cysteine metabolism